Organism: Candidatus Entotheonella factor. Proteins placed by automatic annotation (unreviewed entries).

Member: pyridoxal 5'-phosphate synthase (glutamine hydrolyzing) (EC 4.3.3.6). Genes: pdxS (ETSY1_39605, W4L7P2)
  aldehydo-D-ribose 5-phosphate + D-glyceraldehyde 3-phosphate + L-glutamine = pyridoxal 5'-phosphate + L-glutamate + phosphate + 3 H2O + H(+) [RHEA:31507]
Member: pyridoxal 5'-phosphate synthase (glutamine hydrolyzing) (EC 4.3.3.6); glutaminase (EC 3.5.1.2). Genes: pdxT (ETSY1_39600, W4L6R2)
  aldehydo-D-ribose 5-phosphate + D-glyceraldehyde 3-phosphate + L-glutamine = pyridoxal 5'-phosphate + L-glutamate + phosphate + 3 H2O + H(+) [RHEA:31507]
  L-glutamine + H2O = L-glutamate + NH4(+) [RHEA:15889]

Pathway: pyridoxal 5'-phosphate biosynthesis (cofactor biosynthesis) in Candidatus Entotheonella factor.
